Pathway: Arabinogalactan biosynthesis - Mycobacterium - Auritidibacter sp. NML130574
KEGG pathway aul00572
Organism: Auritidibacter sp. NML130574 (Prokaryotes > Bacteria > Actinomycetota > Auritidibacter)
Derived from the reference map by orthology, which does not show that the pathway is active here.
Only part of this genome's gene assignments is listed here.
Class: Metabolism > Glycan biosynthesis and metabolism

Just like lipoarabinomannan (map00571), arabinogalactan (AG) is a major heteropolysaccharide found on the mycobacterium cell wall. AG consists of a linear galactan chain of galactofuranosyl (Galf) residues covalently connected to peptidoglycan (PG), with branches of three similar arabinan chains comprising arabinofuranosyl (Araf) residues. The non-reducing ends of arabinans are often covalently attached to the long fatty acids of mycolic acids. Thus, the covalently linked network of PG and mycolylated AG, termed the mycolyl-arabinogalactan-peptidoglycan (mAGP) complex, forms an exceptionally robust cell wall and provides a permeability barrier to antibiotics.

Reactions:
- Decaprenol phosphate + UDP-N-acetyl-D-glucosamine => GlcNAc-pyrophosphoryldecaprenol. UDP-N-acetyl-D-glucosamine + Decaprenol phosphate <=> UMP + GlcNAc-pyrophosphoryldecaprenol (R12075, EC 2.7.8.35). Catalysed by UDP-GlcNAc:undecaprenyl-phosphate/decaprenyl-phosphate GlcNAc-1-phosphate transferase: DCC27_001645.
